# Secondary metabolism > phenolics > flavonoid biosynthesis > polyketide/acetate pathway > enoyl-CoA hydratase (ECH)

Organism: Oryza sativa ssp. indica
Source: MapMan bin assignment (PLAZA 5.0)

Genes assigned to this bin (1):
- OsR498G0102006800.01

Identifier: 9.2.2.1.1
Parent bin: Secondary metabolism > phenolics > flavonoid biosynthesis > polyketide/acetate pathway
